# Coenzyme metabolism > chlorophyll metabolism > chlorophyll biosynthesis > magnesium-chelatase complex > component CHLH

Organism: Triticum turgidum
Source: MapMan bin assignment (PLAZA 5.0)

Genes assigned to this bin (2):
- TRITD2Av1G037820
- TRITD2Bv1G051020

Identifier: 7.13.1.1.2
Parent bin: Coenzyme metabolism > chlorophyll metabolism > chlorophyll biosynthesis > magnesium-chelatase complex
